Mmp2
Organism: Mus musculus (translated from human by orthology)
Modification: phosphorylation
Evidence: text mining, prediction, high-throughput screens or automatic expansion of pathway diagrams; not curated as such by hand; the effect may be indirect
Protein name: 72 kDa type IV collagenase

Proteins and sites reported downstream:
1. Ptk2: Tyr397 [REACH; PMID 22914642]; Tyr428 [REACH; PMID 22914642]
2. Src: Tyr418 [REACH; PMID 30677226]; Tyr424 [REACH; PMID 30677226]